Organism: Brassica napus
Source: MapMan bin assignment (PLAZA 5.0)

Genes assigned to this bin (8):
A10p28570, A10p28560, C05p50340, A01p37950, C01p48170, C09p68850, A05p33340, C09p68860

MapMan bin: Amino acid metabolism > biosynthesis > aspartate family > asparagine > L-asparaginase
Identifier: 4.1.2.1.2
Parent bin: Amino acid metabolism > biosynthesis > aspartate family > asparagine
